MapMan bin: DNA damage response > nucleotide excision repair (NER) > transcription-coupled nucleotide excision repair (TC-NER) > DNA repair protein (CSB/ERCC6)
Species: Musa acuminata
Database: MapMan bin assignment (PLAZA 5.0)
Identifier: 14.6.2.2
Parent bin: DNA damage response > nucleotide excision repair (NER) > transcription-coupled nucleotide excision repair (TC-NER)

Genes assigned to this bin (1):
- Ma05_g18020
